Isopentenyl diphosphate biosynthesis via DXP pathway in Vreelandella andesensis

Class: Isoprenoid biosynthesis. Proteins placed by automatic annotation (unreviewed entries).

Sub-pathway: isopentenyl diphosphate from 1-deoxy-D-xylulose 5-phosphate
Step 1 of 6: 1-deoxy-D-xylulose-5-phosphate reductoisomerase (EC 1.1.1.267). Genes: dxr (ELY33_07595, A0A3S0W4M3)
  2-C-methyl-D-erythritol 4-phosphate + NADP(+) = 1-deoxy-D-xylulose 5-phosphate + NADPH + H(+) [RHEA:13717]
Step 2 of 6: 2-C-methyl-D-erythritol 4-phosphate cytidylyltransferase (EC 2.7.7.60). Genes: ispD (ELY33_16685, A0A433KEZ6)
  2-C-methyl-D-erythritol 4-phosphate + CTP + H(+) = 4-CDP-2-C-methyl-D-erythritol + diphosphate [RHEA:13429]
Step 3 of 6: 4-(cytidine 5'-diphospho)-2-C-methyl-D-erythritol kinase (EC 2.7.1.148). Genes: ispE (ELY33_01980, A0A3S0Z0J5)
  4-CDP-2-C-methyl-D-erythritol + ATP = 4-CDP-2-C-methyl-D-erythritol 2-phosphate + ADP + H(+) [RHEA:18437]
Step 4 of 6: 2-C-methyl-D-erythritol 2,4-cyclodiphosphate synthase (EC 4.6.1.12). Genes: ispF (ELY33_16690, A0A3S0Y068)
  4-CDP-2-C-methyl-D-erythritol 2-phosphate = 2-C-methyl-D-erythritol 2,4-cyclic diphosphate + CMP [RHEA:23864]
Step 5 of 6: (E)-4-hydroxy-3-methylbut-2-enyl-diphosphate synthase (flavodoxin) (EC 1.17.7.3). Genes: ispG (ELY33_12450, A0A3S0WID4)
  (2E)-4-hydroxy-3-methylbut-2-enyl diphosphate + oxidized [flavodoxin] + H2O + 2 H(+) = 2-C-methyl-D-erythritol 2,4-cyclic diphosphate + reduced [flavodoxin] [RHEA:43604]
Step 6 of 6: 4-hydroxy-3-methylbut-2-enyl diphosphate reductase (EC 1.17.7.4). Genes: ispH (ELY33_17645, A0A3S0YNY9)
  isopentenyl diphosphate + 2 oxidized [2Fe-2S]-[ferredoxin] + H2O = (2E)-4-hydroxy-3-methylbut-2-enyl diphosphate + 2 reduced [2Fe-2S]-[ferredoxin] + 2 H(+) [RHEA:24488]
  dimethylallyl diphosphate + 2 oxidized [2Fe-2S]-[ferredoxin] + H2O = (2E)-4-hydroxy-3-methylbut-2-enyl diphosphate + 2 reduced [2Fe-2S]-[ferredoxin] + 2 H(+) [RHEA:24825]
